Organism: Alkalidesulfovibrio alkalitolerans DSM 16529. Proteins placed by automatic annotation (unreviewed entries).

Sub-pathway: (S)-lactate from pyruvate
Step 1 of 1: L-lactate dehydrogenase (EC 1.1.1.27). Genes: ldh (dsat_0584, S7ULC7)
  (S)-lactate + NAD(+) = pyruvate + NADH + H(+) [RHEA:23444]

Pathway: pyruvate fermentation to lactate (fermentation) in Alkalidesulfovibrio alkalitolerans DSM 16529.
